L-histidine biosynthesis in Corchorus olitorius

Class: Amino-acid biosynthesis. Proteins placed by automatic annotation (unreviewed entries).

Sub-pathway: L-histidine from 5-phospho-alpha-D-ribose 1-diphosphate
Step 1 of 9: ATP phosphoribosyltransferase (EC 2.4.2.17). Genes: COLO4_17755 (A0A1R3JBQ3)
  1-(5-phospho-beta-D-ribosyl)-ATP + diphosphate = 5-phospho-alpha-D-ribose 1-diphosphate + ATP [RHEA:18473]
Step 3 of 9: phosphoribosyl-AMP cyclohydrolase (EC 3.5.4.19); phosphoribosyl-ATP diphosphatase (EC 3.6.1.31). Genes: COLO4_05853 (A0A1R3KPS6)
  1-(5-phospho-beta-D-ribosyl)-5'-AMP + H2O = 1-(5-phospho-beta-D-ribosyl)-5-[(5-phospho-beta-D-ribosylamino)methylideneamino]imidazole-4-carboxamide [RHEA:20049]
  1-(5-phospho-beta-D-ribosyl)-ATP + H2O = 1-(5-phospho-beta-D-ribosyl)-5'-AMP + diphosphate + H(+) [RHEA:22828]
Step 5 of 9: imidazole glycerol-phosphate synthase (EC 4.3.2.10); glutaminase (EC 3.5.1.2). Genes: COLO4_19537 (A0A1R3J506)
  5-[(5-phospho-1-deoxy-D-ribulos-1-ylimino)methylamino]-1-(5-phospho-beta-D-ribosyl)imidazole-4-carboxamide + L-glutamine = D-erythro-1-(imidazol-4-yl)glycerol 3-phosphate + 5-amino-1-(5-phospho-beta-D-ribosyl)imidazole-4-carboxamide + L-glutamate + H(+) [RHEA:24793]
  L-glutamine + H2O = L-glutamate + NH4(+) [RHEA:15889]
Step 6 of 9: imidazoleglycerol-phosphate dehydratase (EC 4.2.1.19). Genes: COLO4_04735 (A0A1R3KSW6)
  D-erythro-1-(imidazol-4-yl)glycerol 3-phosphate = 3-(imidazol-4-yl)-2-oxopropyl phosphate + H2O [RHEA:11040]
Step 9 of 9: histidinol dehydrogenase (EC 1.1.1.23). Genes: COLO4_13719 (A0A1R3JVD8)
  L-histidinol + 2 NAD(+) + H2O = L-histidine + 2 NADH + 3 H(+) [RHEA:20641]
